Organism: Bos taurus

Inferred computationally, by protein orthology, from the curated human pathway; names of forms and residue numbers follow that pathway's proteins.

Steps, following the curated links (steps without a link are placed after those that make their inputs):

Step 1. OPN1SW binds 11cRAL
Reaction: 11cRAL [cytosol] + OPN1SW [photoreceptor disc membrane] → H2O [cytosol] + 11cRAL-OPN1SW [photoreceptor disc membrane]
Where:
  11cRAL = 11-cis-retinal
  11cRAL-OPN1SW: with N6-(11-cis)-retinylidene-L-lysine
References, PMID: 2937147, 1742276, 3485310, 19720651
Next: step 4

Step 2. OPN1LW binds 11cRAL
Reaction: 11cRAL [cytosol] + OPN1LW [photoreceptor disc membrane] → H2O [cytosol] + 11cRAL-OPN1LW [photoreceptor disc membrane]
Where:
  11cRAL-OPN1LW: with N6-(11-cis)-retinylidene-L-lysine
References, PMID: 2937147, 1742276, 3485310, 19720651
Next: step 4

Step 3. OPN1MW binds 11cRAL
Reaction: 11cRAL [cytosol] + OPN1LW [photoreceptor disc membrane] → H2O [cytosol] + 11cRAL-OPN1LW [photoreceptor disc membrane]
References, PMID: 2937147, 1742276, 3485310, 19720651
Next: step 4

Step 4. Photons induce isomerisation of 11c-retinyl to at-retinyl
Reaction: 11c-retinyl-cone opsins [photoreceptor disc membrane] + Photon [extracellular region] → at-retinyl-cone opsins [photoreceptor disc membrane]
Where:
  11c-retinyl-cone opsins = any of 11cRAL-OPN1LW, 11cRAL-OPN1SW
  at-retinyl-cone opsins = any of at-retinyl-OPN1LW, at-retinyl-OPN1SW
  at-retinyl-OPN1LW: with N6-3,4-didehydroretinylidene-L-lysine
  at-retinyl-OPN1SW: with N6-3,4-didehydroretinylidene-L-lysine
References, PMID: 1925597, 12177057, 17289671
Next: step 5

Step 5. at-retinyl is hydrolysed from R* to release atRAL
Reaction: H2O [cytosol] + at-retinyl-cone opsins [photoreceptor disc membrane] → atRAL [cytosol] + Cone apo-opsins [photoreceptor disc membrane]
Where:
  atRAL = all-trans-retinal
  Cone apo-opsins = any of OPN1LW, OPN1SW
References, PMID: 4772407
Next: step 6

Step 6. atRAL is reduced to atROL
Reaction: atRAL + NADPH + H+ → NADP+ + atROL
Takes place in: cytosol
Enzyme or catalyst: DHRS3 [photoreceptor outer segment membrane], all-trans-retinol dehydrogenase (NADP+) activity (EC 1.1.1.300)
Where:
  atROL = all-trans-retinol
References, PMID: 9705317
Next: step 7

Step 7. RBP3 regulates atROL taken up by Muller cells
Reaction: atROL → atROL
Takes place in: cytosol
Enzyme or catalyst: RBP3 [extracellular region], retinoid binding
References, PMID: 17222825, 2303470, 3170584
Follows, from another pathway: RDH12 reduces atRAL to atROL
Next: step 8

Step 8. RLBP1 binds atROL to form RLBP1:atROL
Reaction: atROL + RLBP1 → RLBP1:atROL
Takes place in: cytosol
Where:
  RLBP1:atROL = complex of atROL, RLBP1
References, PMID: 19846785, 12367507, 9541407, 16128572

Step 9. 11cROL translocates from Muller cells to cone photoreceptor cells
Reaction: 11cROL → 11cROL
Takes place in: cytosol
Enzyme or catalyst: RBP3 [extracellular region], retinoid binding
Where:
  11cROL = 11-cis-retinol
References, PMID: 17222825, 2542268, 3170584

Step 10. AWAT2 transfers PALM to 11cROL forming 11cRPALM
Reaction: PALM-CoA + RLBP1:11cROL → RLBP1:11cRPALM + CoA-SH
Takes place in: cytosol
Enzyme or catalyst: A0A3Q1LSC4 [endoplasmic reticulum membrane], retinol O-fatty-acyltransferase activity (EC 2.3.1.76)
Where:
  PALM-CoA = palmitoyl-CoA(4-)
  RLBP1:11cROL = complex of RLBP1, 11cROL
  RLBP1:11cRPALM = complex of RLBP1, 11cRPALM
  11cRPALM = 11-cis-retinyl palmitate
  CoA-SH = coenzyme A(4-)
References, PMID: 24799687, 16106050, 28096191

Participating genes (6): A0A3Q1LSC4, DHRS3, OPN1LW, OPN1SW, RBP3, RLBP1

Name of the pathway: The retinoid cycle in cones (daylight vision)
Reactome R-BTA-2187335; GO: retinoid metabolic process (GO:0001523)

Parent pathway: Visual phototransduction

References, PMID: 22074928, 22074927, 21111842, 15384919